Starch metabolism in Thermotoga maritima MSB8
Subsystem of EMBL GEMs Thermotoga maritima MSB8, a genome-scale metabolic model of Thermotoga maritima MSB8. It holds 3 reactions and 2 genes.
The model file names no subsystems; reactions are grouped by the subsystem or pathway that their identifiers have in BiGG, VMH, KEGG or MetaCyc, so a group may be only a fragment of its pathway.

1. Starch hydrolysis by alpha-1,4-amylase and alpha-1,6 pullulanase (AMYe)
   499 H2O + Starch n=1200 repeat units (300 repeat units amylose, 900 repeat units amylopectin, corresponds to potatoe starch) → 100 D-Glucose + 100 Maltose + 300 Maltotriose  (extracellular space)
   Genes: NP_229636.1 and NP_229641.1

2. Amylose hydrolysis by alpha-1,4-amylase (AMYLe)
   199 H2O + Amylose (n=300 repeat units, alpha-1,4-glc) → 100 D-Glucose + 100 Maltose  (extracellular space)
   Genes: NP_229636.1

3. Pullulane hydrolysis by alpha-1,6 pullulanase and ? (PULLe)
   399 H2O + Pullulan (n=1200 repeat units, alpha-1,4 and alph-1,6 bounds) → 400 Maltotriose  (extracellular space)
   Genes: NP_229641.1

Genes: NP_229636.1, NP_229641.1